Organism: Panicum hallii
Source: MapMan bin assignment (PLAZA 5.0)

Genes assigned to this bin (2):
- Pahal.7G318800
- Pahal.4G297500

MapMan bin: Protein biosynthesis > ribosome biogenesis > large ribosomal subunit (LSU) > LSU proteome > component RPL19
Identifier: 17.1.2.1.20
Parent bin: Protein biosynthesis > ribosome biogenesis > large ribosomal subunit (LSU) > LSU proteome
